Organism: Dendrothele bispora CBS 962.96. Proteins placed by automatic annotation (unreviewed entries).

Sub-pathway: CDP-diacylglycerol from sn-glycerol 3-phosphate
Step 3 of 3: phosphatidate cytidylyltransferase (EC 2.7.7.41). Genes: K435DRAFT_666012 (A0A4S8M0R6)
  a 1,2-diacyl-sn-glycero-3-phosphate + CTP + H(+) = a CDP-1,2-diacyl-sn-glycerol + diphosphate [RHEA:16229]

Not placed at a step:
Other members. Genes: K435DRAFT_731045 (A0A4S8LEZ3)

Pathway: CDP-diacylglycerol biosynthesis (phospholipid metabolism) in Dendrothele bispora CBS 962.96.
